One subsystem of EMBL GEMs Streptomyces griseus subsp griseus NBRC 13350, a genome-scale metabolic model of Streptomyces griseus subsp griseus NBRC 13350: 4 reactions and 5 genes.
The model file names no subsystems; reactions are grouped by the subsystem or pathway that their identifiers have in BiGG, VMH, KEGG or MetaCyc, so a group may be only a fragment of its pathway.

1. Amidase, EC 3.5.1.4
   H2O + Acetamide → Acetate + Ammonium  (cytosol)
   Genes: WP_012378395.1

2. Choline dehydrogenase, EC 1.1.1.1
   Choline + NAD+ → Betaine aldehyde + H+ + NADH  (cytosol)
   Genes: WP_012378288.1 or WP_012378603.1

3. D amino acid oxidase, EC 1.4.3.3
   D-Alanine + H2O + O2 → Hydrogen peroxide + Ammonium + Pyruvate  (cytosol)
   Genes: WP_003964876.1 or WP_012381772.1

4. G glutamyltransferase, EC 2.3.2.2
   L-Alanine + Reduced glutathione → Cys-Gly + 5 L Glutamyl L alanine  (cytosol)

Subsystem: Other Amino Acid Metabolism